Pathway: Starch and sucrose metabolism - Dietzia sp. JS16-p6b
KEGG pathway diz00500
Organism: Dietzia sp. JS16-p6b (Prokaryotes > Bacteria > Actinomycetota > Dietzia)
Genes are placed on KEGG's reference pathway by orthology. The organism may not use every step.
Class: Metabolism > Carbohydrate metabolism

## Trehalose biosynthesis, D-glucose-1P => trehalose (module M00565, partly present)
(1) D-Glucose 1-phosphate => ADP-glucose. ATP + D-Glucose 1-phosphate <=> Diphosphate + ADP-glucose (R00948, EC 2.7.7.27). Catalysed by glucose-1-phosphate adenylyltransferase: glgC (CT688_09850).
(2) ADP-glucose => Amylose. Reaction R02421. No gene is listed for this step.
(3) Amylose => Starch. Reaction R02110. No gene is listed for this step.
(4) Starch => Maltodextrin. Starch + n H2O <=> (n+1) Maltodextrin (R11261, EC 3.2.1.68). Catalysed by isoamylase: glgX (CT688_06605).
(5) Maltodextrin <=> 1-alpha-D-[(1->4)-alpha-D-Glucosyl](n-1)-alpha-D-glucopyranoside. Reaction R01824. No gene is listed for this step.
(6) 1-alpha-D-[(1->4)-alpha-D-Glucosyl](n-1)-alpha-D-glucopyranoside => alpha,alpha-Trehalose. 1-alpha-D-[(1->4)-alpha-D-Glucosyl](n-1)-alpha-D-glucopyranoside + H2O <=> alpha,alpha-Trehalose + Maltodextrin (R11256, EC 3.2.1.141). Catalysed by maltooligosyltrehalose trehalohydrolase: treZ (CT688_06570).

## Further reactions
- D-Glucose 1-phosphate => UDP-glucose. UTP + D-Glucose 1-phosphate <=> Diphosphate + UDP-glucose (R00289, EC 2.7.7.9). Catalysed by UTP--glucose-1-phosphate uridylyltransferase: CT688_11280.
- Starch => D-Glucose 1-phosphate. Starch + Orthophosphate <=> Amylose + D-Glucose 1-phosphate (R02111, EC 2.4.1.1). Catalysed by 4-alpha-glucanotransferase: malQ (CT688_03835).
- alpha,alpha-Trehalose => D-Glucose + beta-D-Glucose 1-phosphate. alpha,alpha-Trehalose + Orthophosphate <=> D-Glucose + beta-D-Glucose 1-phosphate (R02727, EC 2.4.1.64). Catalysed by alpha,alpha-trehalose phosphorylase: CT688_13890.
- D-Glucose 6-phosphate <=> D-Fructose 6-phosphate (R00771, EC 5.3.1.9). Catalysed by glucose-6-phosphate isomerase: CT688_11490.
- UDP-glucose + D-Glucose 6-phosphate => alpha,alpha'-Trehalose 6-phosphate. UDP-glucose + alpha-D-Glucose 6-phosphate <=> UDP + alpha,alpha'-Trehalose 6-phosphate (R02737, EC 2.4.1.15). Catalysed by trehalose 6-phosphate synthase: CT688_03485.
- alpha,alpha'-Trehalose 6-phosphate => alpha,alpha-Trehalose. alpha,alpha'-Trehalose 6-phosphate + H2O <=> alpha,alpha-Trehalose + Orthophosphate (R02778, EC 3.1.3.12). Catalysed by trehalose 6-phosphate phosphatase: otsB (CT688_03000).
- D-Glucose 1-phosphate + ADP-glucose => alpha-Maltose 1-phosphate. ADP-glucose + D-Glucose 1-phosphate <=> ADP + alpha-Maltose 1-phosphate (R11530, EC 2.4.1.342). Catalysed by alpha-maltose-1-phosphate synthase: CT688_09855.
- alpha-Maltose 1-phosphate => Amylose. alpha-Maltose 1-phosphate + Amylose(n) <=> Orthophosphate + Amylose(n+2) (R09994, EC 2.4.99.16). Catalysed by starch synthase (maltosyl-transferring): CT688_09560.
- Cellobiose => D-Glucose. Cellobiose + H2O <=> 2 D-Glucose (R00306, EC 3.2.1.21). Catalysed by beta-glucosidase: CT688_16375; beta-glucosidase: CT688_11125, CT688_04915.
- Cellodextrin => Cellobiose + D-Glucose. Cellodextrin + (n-2) H2O <=> (n-2) D-Glucose + Cellobiose (R02887, EC 3.2.1.21). Catalysed by beta-glucosidase: CT688_16375; beta-glucosidase: CT688_11125, CT688_04915.
- Starch <=> Dextrin + Maltose (R02112, EC 3.2.1.1). Catalysed by maltose alpha-D-glucosyltransferase / alpha-amylase: treS (CT688_03105).
- Maltose => D-Glucose. Maltose + H2O <=> 2 D-Glucose (R00028, EC 3.2.1.20). Catalysed by alpha-glucosidase: CT688_05370.
- Maltose <=> alpha,alpha-Trehalose (R01557, EC 5.4.99.16). Catalysed by maltose alpha-D-glucosyltransferase / alpha-amylase: treS.
- Maltose => D-Glucose + Amylose. Amylose + n D-Glucose <=> n Maltose (R05196, EC 2.4.1.25). Catalysed by 4-alpha-glucanotransferase: malQ.
- Maltose => alpha-Maltose 1-phosphate. ATP + Maltose <=> ADP + alpha-Maltose 1-phosphate (R09945, EC 2.7.1.175). Catalysed by maltokinase: CT688_03100.
- Maltodextrin => Maltose. Maltodextrin + H2O <=> Maltose (R11262, EC 3.2.1.1). Catalysed by maltose alpha-D-glucosyltransferase / alpha-amylase: treS.
- Sucrose => D-Glucose + D-Fructose. Sucrose + H2O <=> D-Fructose + D-Glucose (R00801, EC 3.2.1.20). Catalysed by alpha-glucosidase: CT688_05370.
- beta-D-Glucoside => D-Glucose. beta-D-Glucoside + H2O <=> D-Glucose + ROH (R03527, EC 3.2.1.21). Catalysed by beta-glucosidase: CT688_16375; beta-glucosidase: CT688_11125, CT688_04915.
